One subsystem of AGORA2 Pseudomonas mendocina EGD AQ5, a genome-scale metabolic model of Pseudomonas mendocina EGD AQ5, version 2.01: 3 reactions and 1 gene.
Reactions are grouped by the subsystem they have in other AGORA2 strains.

reaction | equation | compartment | EC | gene rule | PMID
Myo-Inositol 1-Phosphatase | Water + 1D-myo-inositol 1-phosphate(2-) → myo-inositol + hydrogenphosphate | cytoplasm | 3.1.3.25 | O203_RS34495 | -
Myo-Inositol 3-Phosphatase | Water + 1D-myo-inositol 3-phosphate(2-) → myo-inositol + hydrogenphosphate | cytoplasm | 3.1.3.25 | O203_RS34495 | -
Myo-Inositol 4-Phosphatase | Water + 1D-myo-inositol 4-phosphate(2-) → myo-inositol + hydrogenphosphate | cytoplasm | 3.1.3.25 | O203_RS34495 | -

Subsystem: Inositol phosphate metabolism